Organism: Photobacterium indicum. Proteins placed by automatic annotation (unreviewed entries).

Sub-pathway: L-histidine from 5-phospho-alpha-D-ribose 1-diphosphate
Step 1 of 9: ATP phosphoribosyltransferase (EC 2.4.2.17). Genes: hisG (C9J47_08550, A0A2T3LB34)
  1-(5-phospho-beta-D-ribosyl)-ATP + diphosphate = 5-phospho-alpha-D-ribose 1-diphosphate + ATP [RHEA:18473]
Step 3 of 9: phosphoribosyl-AMP cyclohydrolase (EC 3.5.4.19); phosphoribosyl-ATP diphosphatase (EC 3.6.1.31). Genes: hisI (C9J47_08585, A0A2T3LB40)
  1-(5-phospho-beta-D-ribosyl)-5'-AMP + H2O = 1-(5-phospho-beta-D-ribosyl)-5-[(5-phospho-beta-D-ribosylamino)methylideneamino]imidazole-4-carboxamide [RHEA:20049]
  1-(5-phospho-beta-D-ribosyl)-ATP + H2O = 1-(5-phospho-beta-D-ribosyl)-5'-AMP + diphosphate + H(+) [RHEA:22828]
Step 4 of 9: 1-(5-phosphoribosyl)-5-[(5-phosphoribosylamino)methylideneamino]imidazole-4-carboxamide isomerase (EC 5.3.1.16). Genes: hisA (C9J47_08575, A0A2T3LB81)
  1-(5-phospho-beta-D-ribosyl)-5-[(5-phospho-beta-D-ribosylamino)methylideneamino]imidazole-4-carboxamide = 5-[(5-phospho-1-deoxy-D-ribulos-1-ylimino)methylamino]-1-(5-phospho-beta-D-ribosyl)imidazole-4-carboxamide [RHEA:15469]
Step 5 of 9: imidazole glycerol-phosphate synthase (EC 4.3.2.10). Genes: hisF (C9J47_08580, A0A2T3LB43)
  5-[(5-phospho-1-deoxy-D-ribulos-1-ylimino)methylamino]-1-(5-phospho-beta-D-ribosyl)imidazole-4-carboxamide + L-glutamine = D-erythro-1-(imidazol-4-yl)glycerol 3-phosphate + 5-amino-1-(5-phospho-beta-D-ribosyl)imidazole-4-carboxamide + L-glutamate + H(+) [RHEA:24793]
Step 5 of 9: imidazole glycerol-phosphate synthase (EC 4.3.2.10); glutaminase (EC 3.5.1.2). Genes: hisH (C9J47_08570, A0A2T3LB58)
  5-[(5-phospho-1-deoxy-D-ribulos-1-ylimino)methylamino]-1-(5-phospho-beta-D-ribosyl)imidazole-4-carboxamide + L-glutamine = D-erythro-1-(imidazol-4-yl)glycerol 3-phosphate + 5-amino-1-(5-phospho-beta-D-ribosyl)imidazole-4-carboxamide + L-glutamate + H(+) [RHEA:24793]
  L-glutamine + H2O = L-glutamate + NH4(+) [RHEA:15889]
Step 6 of 9: imidazoleglycerol-phosphate dehydratase (EC 4.2.1.19); histidinol-phosphatase (EC 3.1.3.15). Genes: hisB (C9J47_08565, A0A2T3LB57)
  D-erythro-1-(imidazol-4-yl)glycerol 3-phosphate = 3-(imidazol-4-yl)-2-oxopropyl phosphate + H2O [RHEA:11040]
  L-histidinol phosphate + H2O = L-histidinol + phosphate [RHEA:14465]
Step 7 of 9: histidinol-phosphate transaminase (EC 2.6.1.9). Genes: C9J47_17980 (A0A2T3L5M7), hisC (C9J47_08560, A0A2T3LCA6)
  L-histidinol phosphate + 2-oxoglutarate = 3-(imidazol-4-yl)-2-oxopropyl phosphate + L-glutamate [RHEA:23744]
Step 9 of 9: histidinol dehydrogenase (EC 1.1.1.23). Genes: hisD (C9J47_08555, A0A2T3LB70)
  L-histidinol + 2 NAD(+) + H2O = L-histidine + 2 NADH + 3 H(+) [RHEA:20641]

Pathway: L-histidine biosynthesis (amino-acid biosynthesis) in Photobacterium indicum.
